Organism: Photobacterium gaetbulicola Gung47. Proteins placed by automatic annotation (unreviewed entries).

Member: pyruvate, water dikinase (EC 2.7.9.2). Genes: H744_1c0422 (A0A0C5WGY1), H744_2c2224 (A0A0C5WRC1)
  pyruvate + ATP + H2O = phosphoenolpyruvate + AMP + phosphate + 2 H(+) [RHEA:11364]
Member: glucose-6-phosphate isomerase (EC 5.3.1.9). Genes: pgi (H744_2c0030, A0A0C5WP27)
  alpha-D-glucose 6-phosphate = beta-D-fructose 6-phosphate [RHEA:11816]
Member: triose-phosphate isomerase (EC 5.3.1.1). Genes: tpiA (H744_2c0501, A0A0C5WLT6)
  D-glyceraldehyde 3-phosphate = dihydroxyacetone phosphate [RHEA:18585]
Member: phosphoenolpyruvate carboxykinase (ATP) (EC 4.1.1.49). Genes: pckA (H744_2c0190, A0A0C5WII7)
  oxaloacetate + ATP = phosphoenolpyruvate + ADP + CO2 [RHEA:18617]

Pathway: gluconeogenesis (carbohydrate biosynthesis) in Photobacterium gaetbulicola Gung47.
